Glycosylphosphatidylinositol-anchor biosynthesis in Kitasatospora xanthocidica

Class: Glycolipid biosynthesis. Proteins placed by automatic annotation (unreviewed entries).

Other members. Genes: DR950_22705 (A0A372ZXV6), DR950_25280 (A0A372ZXY5)
